H3C3
Organism: Homo sapiens
Evidence: text mining, prediction, high-throughput screens or automatic expansion of pathway diagrams; not curated as such by hand
Identifier: P68431
Protein name: Histone H3.1

Text-mined or predicted regulation:
1. BCL11A (BCL11 transcription factor A) induces transcription of H3C3 [ENCODE-proximal, ExTRI; PMID 15639232]
2. Transcription factors without a cited paper, each regulates transcription of H3C3: BCL3, BCLAF1, GATA1, GATA2, GTF2B, GTF2F1, IRF3, KAT2A, NFYA, NR3C1, POU2F2, SIN3A, SIRT6, SMARCA4, SMARCB1, SREBF1, STAT3, TAF1, TAF7, TBP, TRIM28 [ENCODE-proximal]; CEBPA, FOXP1, GATA3, RUNX1, STAT1, TFAP2C [PAZAR, DoRothEA confidence D]; CEBPB, FOSL2, FOXA1, FOXA2, HDAC2, HNF4G, RAD21, REST, RXRA, SRF, TCF4 [ENCODE-distal]; CTCF, HNF4A [ENCODE-distal, PAZAR, DoRothEA confidence D]; E2F1 [PAZAR, ReMap, RegNetwork, TRED, DoRothEA confidence D]; EP300, JUN, JUND, SP1 [ENCODE-distal, ENCODE-proximal]; ETS1, FOS, TAL1 [ENCODE-proximal, PAZAR, DoRothEA confidence D]; NFYB [ENCODE-proximal, ReMap, DoRothEA confidence D]; SP4, ZBED1, ZBTB33, ZC3H8 [ReMap, DoRothEA confidence D]
3. Phosphorylation at Thr119 by AURKB [PhosphoNetworks]